Gut microbiome atlas model msp_0122: beta-Alanine metabolism
Organism: unclassified Bacteroides (metagenomic species pangenome msp_0122)
3 reactions.
The model file names no subsystems; reactions are grouped by the subsystem or pathway that their identifiers have in BiGG, VMH, KEGG or MetaCyc, so a group may be only a fragment of its pathway.

- L-Aspartate + H+ => CO2 + beta-Alanine in the cytosol. L-Aspartate 1-carboxy-lyase (EC 4.1.1.11, 4.1.1.15), no gene assigned.
- ATP + beta-Alanine + Pantoate => PPi + AMP + PAN in the cytosol. (R)-Pantoate:beta-alanine ligase (AMP-forming) (EC 6.3.2.1), no gene assigned.
- Acrylyl-CoA + FADH2 => FAD + Propionyl-CoA in the cytosol. Propanoyl-CoA:(acceptor) 2,3-oxidoreductase (EC 1.3.99.3), no gene assigned.